MapMan bin: Coenzyme metabolism > chlorophyll metabolism > chlorophyll biosynthesis > magnesium-chelatase complex > accessory component GUN4
Species: Zoysia japonica ssp. nagirizaki
Database: MapMan bin assignment (PLAZA 5.0)
Identifier: 7.13.1.1.4
Parent bin: Coenzyme metabolism > chlorophyll metabolism > chlorophyll biosynthesis > magnesium-chelatase complex

Genes assigned to this bin (2):
- Zjn_sc00024.1.g00560.1.am.mk
- Zjn_sc00082.1.g00830.1.am.mk
